Cofactor and Prosthetic Group Biosynthesis in Flavobacterium johnsoniae UW101 UW101 ATCC 17061
Subsystem of EMBL GEMs Flavobacterium johnsoniae UW101 UW101 ATCC 17061, a genome-scale metabolic model of Flavobacterium johnsoniae UW101 UW101 ATCC 17061. It holds 115 reactions and 95 genes.
The model file names no subsystems; reactions are grouped by the subsystem or pathway that their identifiers have in BiGG, VMH, KEGG or MetaCyc, so a group may be only a fragment of its pathway.

reaction | equation | compartment | EC | gene rule | PMID
4-amino-2-methyl-5-phosphomethylpyrimidine synthetase | 5-amino-1-(5-phospho-D-ribosyl)imidazole + H2O → 4-Amino-2-methyl-5-phosphomethylpyrimidine + 2 Formate + 4 H+ | cytosol | - | thiC | -
Phosphomethylpyrimidine kinase | 4-Amino-2-methyl-5-phosphomethylpyrimidine + ATP → 2-Methyl-4-amino-5-hydroxymethylpyrimidine diphosphate + ADP | cytosol | 2.7.4.7 | FJOH_RS08295 | -
Thiamine-phosphate diphosphorylase | 2-Methyl-4-amino-5-hydroxymethylpyrimidine diphosphate + 4-Methyl-5-(2-phosphoethyl)-thiazole + H+ → Diphosphate + Thiamin monophosphate | cytosol | 2.5.1.3 | FJOH_RS08290 | -
Thiamine-phosphate kinase | ATP + Thiamin monophosphate → ADP + Thiamine diphosphate | cytosol | 2.7.4.16 | thiL | -
2-oxoglutarate decarboxylase | 2-Oxoglutarate + H+ + Thiamine diphosphate → CO2 + Succinate semialdehyde-thiamin diphosphate anion | cytosol | 4.1.1.71 | - | -
2-succinyl-6-hydroxy-2,4-cyclohexadiene 1-carboxylate synthase | Isochorismate + Succinate semialdehyde-thiamin diphosphate anion → 2-Succinyl-6-hydroxy-2,4-cyclohexadiene-1-carboxylate + Pyruvate + Thiamine diphosphate | cytosol | - | menD | -
O-succinylbenzoate-CoA synthase | 2-Succinyl-6-hydroxy-2,4-cyclohexadiene-1-carboxylate → H2O + O-Succinylbenzoate | cytosol | 4.2.1.113 | - | -
O-succinylbenzoate-CoA ligase | ATP + CoA + O-Succinylbenzoate → AMP + Diphosphate + O-Succinylbenzoyl-CoA | cytosol | 6.2.1.26 | FJOH_RS24695 | -
Naphthoate synthase | O-Succinylbenzoyl-CoA → CoA + 1,4-Dihydroxy-2-naphthoate | cytosol | 4.1.3.36 | FJOH_RS14450 | -
1,4-dihydroxy-2-naphthoate octaprenyltransferase | 1,4-Dihydroxy-2-naphthoate + All-trans-Octaprenyl diphosphate → 2-Demethylmenaquinone 8 + CO2 + H+ + Diphosphate | cytosol | - | menA | -
S-adenosylmethione:2-demethylmenaquinone methyltransferase | 2-Demethylmenaquinone 8 + S-Adenosyl-L-methionine → S-Adenosyl-L-homocysteine + H+ + Menaquinone 8 | cytosol | - | FJOH_RS09125 | -
1,4-dihydroxy-2-naphthoate octaprenyltransferase | 1,4-Dihydroxy-2-naphthoate + H+ + All-trans-Octaprenyl diphosphate → 2-Demethylmenaquinol 8 + CO2 + Diphosphate | cytosol | 2.5.1.74 | menA | -
S-adenosylmethione:2-demthylmenaquinole methyltransferase (menaquinone 8) | 2-Demethylmenaquinol 8 + S-Adenosyl-L-methionine → S-Adenosyl-L-homocysteine + H+ + Menaquinol 8 | cytosol | 2.1.1.163 | ubiE or FJOH_RS09125 | -
1-deoxy-D-xylulose 5-phosphate synthase | Glyceraldehyde 3-phosphate + H+ + Pyruvate → CO2 + 1-deoxy-D-xylulose 5-phosphate | cytosol | 2.2.1.7 | FJOH_RS07910 | -
Pyridoxine 5'-phosphate synthase | 1-deoxy-D-xylulose 5-phosphate + NAD+ + O-Phospho-4-hydroxy-L-threonine → CO2 + H+ + 2 H2O + NADH + Pyridoxine 5'-phosphate + Phosphate | cytosol | - | pdxA and FJOH_RS08785 | -
Pyridoxine 5'-phosphate oxidase | O2 + Pyridoxine 5'-phosphate → Hydrogen peroxide + Pyridoxal 5'-phosphate | cytosol | 1.4.3.5 | pdxH | -
D-alanine transaminase | D-Alanine + Pyridoxal 5'-phosphate → Pyridoxamine 5'-phosphate + Pyruvate | cytosol | - | glyA | -
Hypothetical enyme | H2O + Pyridoxamine 5'-phosphate → Phosphate + Pyridoxamine | cytosol | 3.1.3.74 | - | -
Pyridoxamine 5'-phosphate oxidase | H2O + O2 + Pyridoxamine 5'-phosphate → Hydrogen peroxide + Ammonium + Pyridoxal 5'-phosphate | cytosol | 1.4.3.5 | pdxH | -
Alanine transaminase | L-Alanine + Pyridoxal 5'-phosphate → Pyridoxamine 5'-phosphate + Pyruvate | cytosol | - | glyA | -
Pyridoxal 5-phosphate phosphatase | H2O + Pyridoxal 5'-phosphate → Phosphate + Pyridoxal | cytosol | 3.1.3.74 | WP_012027004.1 or FJOH_RS14135 | -
Pyridoxal kinase | ATP + Pyridoxal → ADP + H+ + Pyridoxal 5'-phosphate | cytosol | 2.7.1.35 | - | -
Pyridoxine 5-phosphate phosphatase | H2O + Pyridoxine 5'-phosphate → Phosphate + Pyridoxine | cytosol | 3.1.3.74 | WP_012027004.1 | -
Thiazole phosphate synthesis | ATP + Dehydroglycine + 1-deoxy-D-xylulose 5-phosphate + H+ + IscS with bound sulfur + NADPH → 4-Methyl-5-(2-phosphoethyl)-thiazole + AMP + CO2 + 2 H2O + IscS sulfur acceptor protein + NADP+ + Diphosphate | cytosol | - | - | -
ISC Cysteine desulfuration | L-Cysteine + IscS sulfur acceptor protein → L-Alanine + IscS with bound sulfur | cytosol | - | FJOH_RS15600 or FJOH_RS21715 | -
4-amino-2-methyl-5-phosphomethylpyrimidine synthetase | 5-amino-1-(5-phospho-D-ribosyl)imidazole + H2O + NAD+ → 4-Amino-2-methyl-5-phosphomethylpyrimidine + 2 Formate + 3 H+ + NADH | cytosol | - | thiC | -
Aspartate 1-decarboxylase | L-Aspartate + H+ → Beta-Alanine + CO2 | cytosol | 4.1.1.15 | panD or FJOH_RS16450 | -
Pantothenate synthase | Beta-Alanine + ATP + (R)-Pantoate → AMP + H+ + (R)-Pantothenate + Diphosphate | cytosol | 6.3.2.1 | panC | -
Pantothenate kinase | ATP + (R)-Pantothenate → D-4'-Phosphopantothenate + ADP + H+ | cytosol | 2.7.1.33 | udk or FJOH_RS07335 | -
Phosphopantothenate-cysteine ligase | D-4'-Phosphopantothenate + CTP + L-Cysteine → N-((R)-4-Phosphopantothenoyl)-L-cysteine + CMP + H+ + Diphosphate | cytosol | 6.3.2.5 | coaBC | -
Phosphopantothenoylcysteine decarboxylase | N-((R)-4-Phosphopantothenoyl)-L-cysteine + H+ → CO2 + Pantetheine 4'-phosphate | cytosol | 4.1.1.36 | coaBC | -
Pantetheine-phosphate adenylyltransferase | ATP + H+ + Pantetheine 4'-phosphate → Dephospho-CoA + Diphosphate | cytosol | 2.7.7.3 | coaD | -
Dephospho-CoA kinase | ATP + Dephospho-CoA → ADP + CoA + H+ | cytosol | 2.7.1.24 | coaE | -
L-aspartate oxidase | L-Aspartate + Fumarate → H+ + Iminoaspartate + Succinate | cytosol | 1.5.99 | - | -
Quinolinate synthase | Dihydroxyacetone phosphate + Iminoaspartate → 2 H2O + Phosphate + Quinolinate | cytosol | 2.5.1.72 | nadA | -
Nicotinate-nucleotide diphosphorylase (carboxylating) | 2 H+ + 5-Phospho-alpha-D-ribose 1-diphosphate + Quinolinate → CO2 + Nicotinate D-ribonucleotide + Diphosphate | cytosol | 2.4.2.19 | nadC | -
Biotin synthase (ala-L producing) | L-Cysteine + Dethiobiotin → L-Alanine + Biotin + 2 H+ | cytosol | - | bioB | -
Biotin synthase | Dethiobiotin + 2 Sulfur ⇌ Biotin + Hydrogen sulfide | cytosol | 2.8.1.6 | - | -
Biotin synthase | S-Adenosyl-L-methionine + Dethiobiotin + Sulfur → Biotin + 5'-Deoxyadenosine + H+ + L-Methionine | cytosol | 2.8.1.6 | bioB | -
5'-deoxyadenosine nuclosidase | 5'-Deoxyadenosine + H2O → 5'-deoxyribose + Adenine | cytosol | - | - | -
3,4-Dihydroxy-2-butanone-4-phosphate synthase | D-Ribulose 5-phosphate → 3,4-dihydroxy-2-butanone 4-phosphate + Formate + H+ | cytosol | 4.1.99.12 | ribB or WP_085950293.1 | -
Riboflavin synthase | 4-(1-D-Ribitylamino)-5-aminouracil + 3,4-dihydroxy-2-butanone 4-phosphate → 6,7-Dimethyl-8-(1-D-ribityl)lumazine + 2 H2O + Phosphate | cytosol | 2.5.1.78 | FJOH_RS03410 or (ribH and FJOH_RS03410) | -
Riboflavin synthase | 2 6,7-Dimethyl-8-(1-D-ribityl)lumazine → 4-(1-D-Ribitylamino)-5-aminouracil + Riboflavin | cytosol | 2.5.1.9 | ribH or (ribH and FJOH_RS03410) | -
Flavin reductase | H+ + NADPH + Riboflavin → NADP+ + Reduced riboflavin | cytosol | 1.5.1.41 | FJOH_RS25250 | -
Flavin reductase (NAD) | H+ + NADH + Riboflavin → NAD+ + Reduced riboflavin | cytosol | 1.5.1.41 | FJOH_RS25250 | -
Riboflavin kinase | ATP + Riboflavin → ADP + FMN + H+ | cytosol | 2.7.1.26 | FJOH_RS04175 | -
FMN adenylyltransferase | ATP + FMN + H+ → FAD + Diphosphate | cytosol | 2.7.7.2 | FJOH_RS04175 | -
FMN reductase | FMN + H+ + NADH → Reduced FMN + NAD+ | cytosol | 1.5.1.42 | FJOH_RS06060 | -
Erythrose 4-phosphate dehydrogenase | D-Erythrose 4-phosphate + H2O + NAD+ ⇌ 4-Phospho-D-erythronate + 2 H+ + NADH | cytosol | 1.2.1.72 | gap or gap | -
Erythronate 4-phosphate (4per) dehydrogenase | 4-Phospho-D-erythronate + NAD+ ⇌ H+ + NADH + 2-Oxo-3-hydroxy-4-phosphobutanoate | cytosol | 1.1.1.290 | FJOH_RS04380 | -
O-Phospho-4-hydroxy-L-threonine:2-oxoglutarate aminotransferase | L-Glutamate + 2-Oxo-3-hydroxy-4-phosphobutanoate ⇌ 2-Oxoglutarate + O-Phospho-4-hydroxy-L-threonine | cytosol | 2.6.1.52 | - | -
4-Hydroxy-L-threonine synthase | H2O + O-Phospho-4-hydroxy-L-threonine → 4-Hydroxy-L-threonine + Phosphate | cytosol | 4.2.3.1 | thrC | -
4-Hydroxy-L-threonine kinase | 4-Hydroxy-L-threonine + ATP → ADP + H+ + O-Phospho-4-hydroxy-L-threonine | cytosol | 2.7.1 | - | -
GDP diphosphokinase | ATP + GDP → AMP + H+ + Guanosine 3',5'-bis(diphosphate) | cytosol | 2.7.6.5 | FJOH_RS11585 | -
Guanosine-3',5'-bis(diphosphate) 3'-diphosphatase | H2O + Guanosine 3',5'-bis(diphosphate) → GDP + Diphosphate | cytosol | 3.1.7.2 | mazG | -
Glutathione oxidoreductase | Oxidized glutathione + H+ + NADPH ⇌ 2 Reduced glutathione + NADP+ | cytosol | 1.8.1.7 | - | -
Glutathione hydralase (periplasmic) | Reduced glutathione + H2O → Cys-Gly + L-Glutamate | periplasm | 3.4.19, 3.4.19.13 | ggt | -
GTP cyclohydrolase I | GTP + H2O → 2-Amino-4-hydroxy-6-(erythro-1,2,3-trihydroxypropyl)dihydropteridine triphosphate + Formate + H+ | cytosol | 3.5.4.16 | folE | -
Dihydroneopterin triphosphate pyrophosphatase | 2-Amino-4-hydroxy-6-(erythro-1,2,3-trihydroxypropyl)dihydropteridine triphosphate + H2O → Dihydroneopterin monophosphate + H+ + Diphosphate | cytosol | 3.6.1.67 | FJOH_RS00755 or FJOH_RS07995 or FJOH_RS13155 | -
Dihydroneopterin monophosphate dephosphorylase | Dihydroneopterin monophosphate + H2O → Dihydroneopterin + Phosphate | cytosol | 3.6.1.- | FJOH_RS00755 or FJOH_RS07995 or FJOH_RS13155 | -
Dihydroneopterin aldolase reversible | Dihydroneopterin ⇌ 6-hydroxymethyl dihydropterin + Glycolaldehyde | cytosol | 4.1.2.25 | folB or fsa | -
6-hydroxymethyl-dihydropterin pyrophosphokinase | 6-hydroxymethyl dihydropterin + ATP → 6-hydroxymethyl-dihydropterin pyrophosphate + AMP + H+ | cytosol | 2.7.6.3 | - | -
Dihydropteroate synthase | 4-Aminobenzoate + 6-hydroxymethyl-dihydropterin pyrophosphate → Dihydropteroate + Diphosphate | cytosol | 2.5.1.15 | folP | -
Dihydrofolate synthase | ATP + Dihydropteroate + L-Glutamate → ADP + 7,8-Dihydrofolate + H+ + Phosphate | cytosol | 6.3.2.17 | FJOH_RS02400 or folP | -
Dihydrofolate reductase | 7,8-Dihydrofolate + H+ + NADPH ⇌ NADP+ + 5,6,7,8-Tetrahydrofolate | cytosol | 1.5.1.3 | FJOH_RS00860 or FJOH_RS07625 | -
GTP cyclohydrolase II (25drapp) | GTP + 3 H2O → 2,5-Diamino-6-(ribosylamino)-4-(3H)-pyrimidinone 5'-phosphate + Formate + 2 H+ + Diphosphate | cytosol | 3.5.4.25 | WP_085950293.1 | -
Diaminohydroxyphosphoribosylaminopryrimidine deaminase (25drapp) | 2,5-Diamino-6-(ribosylamino)-4-(3H)-pyrimidinone 5'-phosphate + H+ + H2O → 5-Amino-6-(5'-phosphoribosylamino)uracil + Ammonium | cytosol | 3.5.4.26 | ribD | -
5-amino-6-(5-phosphoribosylamino)uracil reductase | 5-Amino-6-(5'-phosphoribosylamino)uracil + H+ + NADPH → 5-Amino-6-(5'-phosphoribitylamino)uracil + NADP+ | cytosol | 1.1.1.193 | ribD or (ribH and FJOH_RS03410) | -
Pyrimidine phosphatase | 5-Amino-6-(5'-phosphoribitylamino)uracil + H2O → 4-(1-D-Ribitylamino)-5-aminouracil + Phosphate | cytosol | 3.1.3.- | ribH and FJOH_RS03410 | -
GTP diphosphokinase | ATP + GTP → AMP + Guanosine 3'-diphosphate 5'-triphosphate + H+ | cytosol | 2.7.6.5 | FJOH_RS11585 | -
Guanosine 3'-diphosphate 5'-triphosphate 3'-diphosphatase | Guanosine 3'-diphosphate 5'-triphosphate + H2O → GTP + Diphosphate | cytosol | 3.1.7.2 | mazG | -
Guanosine-5'-triphosphate,3'-diphosphate diphosphatase | Guanosine 3'-diphosphate 5'-triphosphate + H2O → H+ + Phosphate + Guanosine 3',5'-bis(diphosphate) | cytosol | 3.6.1.40 | FJOH_RS23420 | -
Hydroxymethylpyrimidine kinase (ATP) | 4-Amino-5-hydroxymethyl-2-methylpyrimidine + ATP → 4-Amino-2-methyl-5-phosphomethylpyrimidine + ADP + H+ | cytosol | 2.7.1.49 | FJOH_RS08295 | -
Isochorismate synthase | Chorismate ⇌ Isochorismate | cytosol | 5.4.4.2 | FJOH_RS24365 | -
Isopentenyl-diphosphate D-isomerase | Isopentenyl diphosphate ⇌ Dimethylallyl diphosphate | cytosol | 5.3.3.2 | idi | -
Dimethylallyltranstransferase | Dimethylallyl diphosphate + Isopentenyl diphosphate → Geranyl diphosphate + Diphosphate | cytosol | 2.5.1.1 | FJOH_RS06565 or FJOH_RS09250 | -
Geranyltranstransferase | Geranyl diphosphate + Isopentenyl diphosphate → Farnesyl diphosphate + Diphosphate | cytosol | 2.5.1.10 | FJOH_RS06565 or FJOH_RS09250 | -
Heme O synthase | Farnesyl diphosphate + H2O + Protoheme → Heme O + Diphosphate | cytosol | 2.5.1.- | cyoE | -
Octaprenyl pyrophosphate synthase | Farnesyl diphosphate + 5 Isopentenyl diphosphate → All-trans-Octaprenyl diphosphate + 5 Diphosphate | cytosol | 2.5.1.90 | FJOH_RS09250 | -
Undecaprenyl diphosphate synthase | Farnesyl diphosphate + 8 Isopentenyl diphosphate → 8 Diphosphate + Undecaprenyl diphosphate | cytosol | 2.5.1, 2.5.1.31, 2.5.1. | FJOH_RS08765 | -
Lipoyl(octanoyl) transferase | H+ + Octanoyl-ACP (n-C8:0ACP) → Acyl carrier protein + Octanoate (protein bound) | cytosol | - | lipB | -
Lipoate synthase | [4Fe-4S] iron-sulfur cluster + 2 S-Adenosyl-L-methionine + H+ + NAD+ + Octanoate (protein bound) → [2Fe-2S] iron-sulfur cluster + 2 5'-Deoxyadenosine + 2 Fe2+ + Lipoate (protein bound) + 2 L-Methionine + NADH | cytosol | - | lipA | -
Biotin synthase | [2Fe-2S] iron-sulfur cluster + S-Adenosyl-L-methionine + Dethiobiotin → [2Fe-1S] desulfurated iron-sulfur cluster + Biotin + 5'-Deoxyadenosine + H+ + L-Methionine | cytosol | - | bioB | -
SUF [2Fe-2S] regeneration | [2Fe-1S] desulfurated iron-sulfur cluster + ATP + H2O + SufBCD scaffold complex + SufSE with bound sulfur → ADP + 5 H+ + Phosphate + SufBCD with bound [2Fe-2S] cluster + SufSE sulfur acceptor complex | cytosol | - | sufC and FJOH_RS06115 and FJOH_RS06125 and sufD and sufB | -
SUF [2Fe-2S] Synthesis II | ATP + FADH2 + 2 Fe2+ + H2O + SufBCD with bound [2Fe-2S] cluster + 2 SufSE with bound sulfur → ADP + FAD + 7 H+ + Phosphate + SufBCD with two bound [2Fe-2S] clusters + 2 SufSE sulfur acceptor complex | cytosol | - | - | -
SUF [4Fe-4S] Reduction | FADH2 + 2 H+ + SufBCD with two bound [2Fe-2S] clusters → FAD + SufBCD with bound [4Fe-4S] cluster | cytosol | - | sufC and sufD and sufB | -
SUF [4Fe-4S] Transfer | 4 H+ + SufBCD with bound [4Fe-4S] cluster → [4Fe-4S] iron-sulfur cluster + SufBCD scaffold complex | cytosol | - | - | -
Iron-sulfur cluster damage (peroxide, spontaneous) | 2 [4Fe-4S] iron-sulfur cluster + 2 H+ + Hydrogen peroxide → 2 [3Fe-4S] damaged iron-sulfur cluster + 2 Fe3+ + 2 H2O | cytosol | - | none (spontaneous) | -
Iron-sulfur cluster repair | [3Fe-4S] damaged iron-sulfur cluster + Fe2+ → [4Fe-4S] iron-sulfur cluster | cytosol | - | ric | -
SUF Cysteine desulfuration | L-Cysteine + SufSE sulfur acceptor complex → L-Alanine + SufSE with bound sulfur | cytosol | - | FJOH_RS06115 and FJOH_RS06125 | -
Ferrochelatase | Fe2+ + Protoporphyrin → 2 H+ + Protoheme | cytosol | 4.99.1.1 | hemH | -
Sirohydrochlorin ferrochelatase | Fe2+ + Sirohydrochlorin → 3 H+ + Siroheme | cytosol | 4.99.1.4 | cobA or cobA | -
3-methyl-2-oxobutanoate hydroxymethyltransferase | 3-Methyl-2-oxobutanoate + H2O + 5,10-Methylenetetrahydrofolate → 2-Dehydropantoate + 5,6,7,8-Tetrahydrofolate | cytosol | 2.1.2.11 | panB | -
2-dehydropantoate 2-reductase | 2-Dehydropantoate + H+ + NADPH → NADP+ + (R)-Pantoate | cytosol | 1.1.1.169 | ilvC | -
NAD diphosphatase | H2O + NAD+ → AMP + 2 H+ + NMN | cytosol | 3.6.1.9 | ligA | -
Nicotinamide-nucleotide adenylyltransferase | ATP + H+ + NMN → NAD+ + Diphosphate | cytosol | 2.7.7.18 | nadD or FJOH_RS08220 | -
NAD kinase | ATP + NAD+ → ADP + H+ + NADP+ | cytosol | 2.7.1.23 | FJOH_RS08775 | -
NAD nucleosidase | H2O + NAD+ → ADPribose + H+ + Nicotinamide | cytosol | 3.5.1.- | - | -
Nicotinamidase | H2O + Nicotinamide → Nicotinate + Ammonium | cytosol | 3.5.1.19 | FJOH_RS13125 or FJOH_RS22095 | -
NAD synthase (nh3) | ATP + Deamino-NAD+ + Ammonium → AMP + H+ + NAD+ + Diphosphate | cytosol | 6.3.1.5 | nadE | -
Nmn hydrolysis | H2O + NMN → Phosphate + N Ribosylnicotinamide C11H15N2O5 | extracellular space | 3.1.3.5 | FJOH_RS01435 | -
Ribosylnicotinamide kinase | ATP + N Ribosylnicotinamide C11H15N2O5 → ADP + H+ + NMN | cytosol | 2.7.1.22 | FJOH_RS08220 or FJOH_RS11460 | -
Tyrosine lyase | S-Adenosyl-L-methionine + NADPH + L-Tyrosine → P-Cresol + 5'-Deoxyadenosine + Dehydroglycine + H+ + L-Methionine + NADP+ | cytosol | 4.1.99.19 | FJOH_RS08285 | -
Coproporphyrinogen oxidase (O2 required) | Coproporphyrinogen III + 2 H+ + O2 → 2 CO2 + 2 H2O + Protoporphyrinogen IX | cytosol | 1.3.3.3 | hemF or hemW | -
Protoporphyrinogen oxidase (aerobic) | 1.5 O2 + Protoporphyrinogen IX → 3 H2O + Protoporphyrin | cytosol | 1.3.3.4 | prmC or FJOH_RS04900 | -
Oxygen Independent coproporphyrinogen-III oxidase | 2 S-Adenosyl-L-methionine + Coproporphyrinogen III → 2 CO2 + 2 5'-Deoxyadenosine + 2 L-Methionine + Protoporphyrinogen IX | cytosol | 1.3.99.22 | hemN | -
Glutamate-1-semialdehyde aminotransferase | L-Glutamate 1-semialdehyde ⇌ 5-Amino-4-oxopentanoate | cytosol | 5.4.3.8 | hemL | -
Porphobilinogen synthase | 2 5-Amino-4-oxopentanoate → H+ + 2 H2O + Porphobilinogen | cytosol | 4.2.1.24 | hemB | -
Hydroxymethylbilane synthase | H2O + 4 Porphobilinogen → Hydroxymethylbilane + 4 Ammonium | cytosol | 4.3.1.8 | hemC | -
Uroporphyrinogen-III synthase | Hydroxymethylbilane → H2O + Uroporphyrinogen III | cytosol | 4.2.1.75 | FJOH_RS04935 or cobA or cobA | -
Uroporphyrinogen methyltransferase | 2 S-Adenosyl-L-methionine + Uroporphyrinogen III → 2 S-Adenosyl-L-homocysteine + Dihydrosirohydrochlorin + H+ | cytosol | 2.1.1.107 | cobA or cobA | -
Sirohydrochlorin dehydrogenase (NAD) | Dihydrosirohydrochlorin + NAD+ → H+ + NADH + Sirohydrochlorin | cytosol | 1.3.1.76 | cobA or cobA | -
Uroporphyrinogen decarboxylase (uroporphyrinogen III) | 4 H+ + Uroporphyrinogen III → 4 CO2 + Coproporphyrinogen III | cytosol | 4.1.1.37 | hemE | -
Glutamyl-tRNA reductase | L-Glutamyl-tRNA(Glu) + H+ + NADPH → L-Glutamate 1-semialdehyde + NADP+ + TRNA (Glu) | cytosol | 1.2.1.70 | hemA | -
Glutamyl-tRNA synthetase | ATP + L-Glutamate + TRNA (Glu) → AMP + L-Glutamyl-tRNA(Glu) + Diphosphate | cytosol | 6.1.1.24 | gltX | -

Genes: thrC, glyA, ubiE, FJOH_RS09125, thiC, ribD, ribH, FJOH_RS03410, panD, FJOH_RS16450, bioB, hemF, hemW, hemN, ribB, WP_085950293.1, FJOH_RS00860, FJOH_RS07625, FJOH_RS02400, folP, menA, folB, fsa, FJOH_RS06565, FJOH_RS09250, FJOH_RS00755, FJOH_RS07995, FJOH_RS13155, coaE, ilvC, FJOH_RS07910, gap, hemH, ric, FJOH_RS25250, FJOH_RS04175, FJOH_RS06060, hemL, FJOH_RS11585, mazG, hemA, gltX, ggt, folE, FJOH_RS23420, cyoE, hemC, FJOH_RS08295, FJOH_RS24365, FJOH_RS15600, FJOH_RS21715, idi, lipB, lipA, panB, ligA, FJOH_RS08775, nadE, nadD, FJOH_RS08220, FJOH_RS01435, FJOH_RS13125, FJOH_RS22095, nadC, FJOH_RS14450, panC, pdxH, pdxA, FJOH_RS08785, WP_012027004.1, FJOH_RS04380, udk, FJOH_RS07335, hemB, coaBC, prmC, FJOH_RS04900, coaD, FJOH_RS14135, nadA, FJOH_RS11460, sufC, FJOH_RS06115, FJOH_RS06125, sufD, sufB, menD, cobA, FJOH_RS24695, thiL, FJOH_RS08290, FJOH_RS08285, FJOH_RS08765, FJOH_RS04935, hemE